# protein > synthesis > ribosomal protein > eukaryotic > 60S subunit > L10A;protein > synthesis > ribosomal protein > prokaryotic > unknown organellar > 50S subunit > L10A;protein > synthesis > ribosomal protein

Organism: Chlamydomonas reinhardtii
Source: MapMan bin assignment (MapMan 3, JGI v5.5)

protein > synthesis > ribosomal protein > eukaryotic > 60S subunit > L10A;protein > synthesis > ribosomal protein > prokaryotic > unknown organellar > 50S subunit > L10A;protein > synthesis > ribosomal protein > prokaryotic (1):
- CHLRE_02g101350v5 (uncharacterized protein)

Parent bin: protein > synthesis > ribosomal protein > eukaryotic > 60S subunit > L10A;protein > synthesis > ribosomal protein > prokaryotic > unknown organellar > 50S subunit > L10A;protein > synthesis
Child terms with annotated genes: protein > synthesis > ribosomal protein > eukaryotic > 60S subunit > L10A;protein > synthesis > ribosomal protein > prokaryotic > unknown organellar > 50S subunit > L10A;protein > synthesis > ribosomal protein > prokaryotic (1)
